Oxidative phosphorylation in Aquila chrysaetos chrysaetos

Class: Energy metabolism. Proteins placed by automatic annotation (unreviewed entries).

Member: N-terminal L-serine N(alpha)-acetyltransferase NatD (EC 2.3.1.257). Genes: LOC115338459 (A0A663F2H1)
  N-terminal L-seryl-[histone H2A] + acetyl-CoA = N-terminal N(alpha)-acetyl-L-seryl-[histone H2A] + CoA + H(+) [RHEA:50600]
  N-terminal L-seryl-[histone H4] + acetyl-CoA = N-terminal N(alpha)-acetyl-L-seryl-[histone H4] + CoA + H(+) [RHEA:50596]
Other members. Genes: LOC115341476 (A0A663DMI8), LOC115340664 (A0A663DQX0), LOC115345486 (A0A663DY43), LOC115345454 (A0A663EH58), LOC115333844 (A0A663EVG0), LOC115337386 (A0A663F8V6)
